Organism: Natronobacterium texcoconense. Proteins placed by automatic annotation (unreviewed entries).

Sub-pathway: spermidine from putrescine
Step 1 of 1: spermidine synthase (EC 2.5.1.16). Genes: speE (SAMN04489842_2088, A0A1H1FRF3)
  S-adenosyl 3-(methylsulfanyl)propylamine + putrescine = S-methyl-5'-thioadenosine + spermidine + H(+) [RHEA:12721]

Pathway: spermidine biosynthesis (amine and polyamine biosynthesis) in Natronobacterium texcoconense.
